2763655.3 (emmamglass/ProbioticsAndWomensHealth): Exchange and demand reactions
Organism: Gehongia tenuis
50 reactions.

Boundary reactions, extracellular, both ways: K+; Thyminose; BIOT; Oxaloacetate; Phosphate; Folate; Fe2+; Riboflavin; Cl-; L-Cysteine; L-Tyrosine; Tetrathionate; Thiamin; Na+; L-Phenylalanine; Citrate; PAN; L-Methionine; L-Histidine; L-Valine; Ca2+; Nicotinamide; L-Leucine; Citrulline; Mg; Deoxycytidine; L-Proline; L-Tryptophan; Mn2+; Adenosine; Co2+; Pyridoxol; methymenaquinol 7; H+; H2O; Sulfite; L-Alanine; L-Arginine; L-Asparagine; L-Aspartate; L-Glutamine; L-Glutamate; Glycine; L-Isoleucine; L-Lysine; L-Serine; L-Threonine; D-Glucose; N2.
Boundary reactions, cytosol, leaves the system: Biomass.